A KEGG organism pathway
Organism: Panacibacter ginsenosidivorans (Prokaryotes > Bacteria > Bacteroidota > Panacibacter)
Genes are placed on KEGG's reference pathway by orthology. The organism may not use every step.

Reaction sequence 1 (genes listed for only part of it):
1. L-Tyrosine <=> 3-(4-Hydroxyphenyl)pyruvate. L-Tyrosine + 2-Oxoglutarate <=> 3-(4-Hydroxyphenyl)pyruvate + L-Glutamate (R00734, EC 2.6.1.1, 2.6.1.9). Catalysed by aspartate aminotransferase: FRZ67_02980, FRZ67_20250; histidinol-phosphate aminotransferase: hisC (FRZ67_22490), hisC (FRZ67_18645).
2. 3-(4-Hydroxyphenyl)pyruvate => Homogentisate. 3-(4-Hydroxyphenyl)pyruvate + Oxygen <=> Homogentisate + CO2 (R02521, EC 1.13.11.27). Catalysed by 4-hydroxyphenylpyruvate dioxygenase: hppD (FRZ67_04390).
3. Homogentisate => 4-Maleylacetoacetate. Homogentisate + Oxygen <=> 4-Maleylacetoacetate (R02519, EC 1.13.11.5). Catalysed by homogentisate 1,2-dioxygenase: FRZ67_15920.
4. 4-Maleylacetoacetate => 4-Fumarylacetoacetate. Reaction R03181. No gene is listed for this step.
5. 4-Fumarylacetoacetate => Acetoacetate + Fumarate. Acetoacetate + Fumarate <=> 4-Fumarylacetoacetate + H2O (R01364, EC 3.7.1.2). Catalysed by fumarylacetoacetate (FAA) hydrolase: FRZ67_10310.

Further reactions:
- 3,4-Dihydroxy-L-phenylalanine => Dopamine. 3,4-Dihydroxy-L-phenylalanine <=> Dopamine + CO2 (R02080, EC 4.1.1.28). Catalysed by aromatic-L-amino-acid/L-tryptophan decarboxylase: FRZ67_15955.
- L-Tyrosine => Tyramine. L-Tyrosine <=> Tyramine + CO2 (R00736, EC 4.1.1.28). Catalysed by aromatic-L-amino-acid/L-tryptophan decarboxylase: FRZ67_15955.
- Tyramine => 4-Hydroxyphenylacetaldehyde. Tyramine + H2O + Oxygen <=> 4-Hydroxyphenylacetaldehyde + Ammonia + Hydrogen peroxide (R02382, EC 1.4.3.4). Catalysed by monoamine oxidase: FRZ67_06755.
- Succinate semialdehyde => Succinate. Succinate semialdehyde + NAD+ + H2O <=> Succinate + NADH + H+ (R00713, EC 1.2.1.16). Catalysed by succinate-semialdehyde dehydrogenase / glutarate-semialdehyde dehydrogenase: FRZ67_01835, FRZ67_01845.
- Succinate semialdehyde => Succinate. Succinate semialdehyde + NADP+ + H2O <=> Succinate + NADPH + H+ (R00714, EC 1.2.1.16, 1.2.1.79). Catalysed by succinate-semialdehyde dehydrogenase / glutarate-semialdehyde dehydrogenase: FRZ67_01835, FRZ67_01845.
- Dopamine => 3,4-Dihydroxyphenylacetaldehyde. Dopamine + H2O + Oxygen <=> 3,4-Dihydroxyphenylacetaldehyde + Ammonia + Hydrogen peroxide (R04300, EC 1.4.3.4). Catalysed by monoamine oxidase: FRZ67_06755.
- 3-Methoxytyramine => 3-Methoxy-4-hydroxyphenylacetaldehyde. 3-Methoxytyramine + H2O + Oxygen <=> 3-Methoxy-4-hydroxyphenylacetaldehyde + Hydrogen peroxide + Ammonia (R04890, EC 1.4.3.4). Catalysed by monoamine oxidase: FRZ67_06755.
- L-Noradrenaline => 3,4-Dihydroxymandelaldehyde. L-Noradrenaline + H2O + Oxygen <=> 3,4-Dihydroxymandelaldehyde + Ammonia + Hydrogen peroxide (R02532, EC 1.4.3.4). Catalysed by monoamine oxidase: FRZ67_06755.
- L-Normetanephrine => 3-Methoxy-4-hydroxyphenylglycolaldehyde. L-Normetanephrine + H2O + Oxygen <=> 3-Methoxy-4-hydroxyphenylglycolaldehyde + Ammonia + Hydrogen peroxide (R04893, EC 1.4.3.4). Catalysed by monoamine oxidase: FRZ67_06755.
- L-Adrenaline => 3,4-Dihydroxymandelaldehyde. L-Adrenaline + H2O + Oxygen <=> 3,4-Dihydroxymandelaldehyde + Methylamine + Hydrogen peroxide (R02919, EC 1.4.3.4). Catalysed by monoamine oxidase: FRZ67_06755.
- L-Metanephrine => 3-Methoxy-4-hydroxyphenylglycolaldehyde. L-Metanephrine + H2O + Oxygen <=> 3-Methoxy-4-hydroxyphenylglycolaldehyde + Hydrogen peroxide + Methylamine (R04894, EC 1.4.3.4). Catalysed by monoamine oxidase: FRZ67_06755.
- 3,4-Dihydroxyphenylethyleneglycol <=> 3,4-Dihydroxymandelaldehyde. 3,4-Dihydroxyphenylethyleneglycol + NAD+ <=> 3,4-Dihydroxymandelaldehyde + NADH + H+ (R04880, EC 1.1.1.1). Catalysed by alcohol dehydrogenase, propanol-preferring: FRZ67_00095.

The pathway described above: Tyrosine metabolism - Panacibacter ginsenosidivorans
KEGG pathway pgin00350
Class: Metabolism > Amino acid metabolism
